One subsystem of YL32 (AGStecher/OMM12-Resource), a genome-scale metabolic model of Enterocloster clostridioformis: 28 reactions and 8 genes.

reaction | equation | compartment | EC | gene rule | PMID
(S)-3-Hydroxybutanoyl-CoA:NAD+ oxidoreductase | NAD + (S)-3-Hydroxybutyryl-CoA <-> H+ + NADH + Acetoacetyl-CoA | cytosol | 1.1.1.35 | QQQ98114_1 or QQR01418_1 | -
Acetyl-CoA:acetyl-CoA C-acetyltransferase | 2 Acetyl-CoA <-> CoA + Acetoacetyl-CoA | cytosol | 2.3.1.16, 2.3.1.9 | QQQ98115_1 or QQR01420_1 | -
(S)-3-Hydroxybutanoyl-CoA hydro-lyase | (S)-3-Hydroxybutyryl-CoA <-> H2O + Crotonyl-CoA | cytosol | 4.2.1.150 | QQR01419_1 | -
(3R)-3-Hydroxybutanoyl-CoA hydro-lyase | (R)-3-Hydroxybutanoyl-CoA <-> H2O + Crotonyl-CoA | cytosol | 4.2.1.150 | QQR01419_1 | -
rxn03874 | H2O + H+ + Crotonyl-CoA <-> 3-Hydroxybutanoyl-CoA | cytosol | 4.2.1.150 | QQR01419_1 | -
Butyryl-CoA dehydrogenase (Etf complex) | 2 NADH + Crotonyl-CoA + 2 Oxidizedferredoxin -> 2 NAD + Butyryl-CoA + 2 Reducedferredoxin | cytosol | 1.3.1.109 | QQQ99478_1 and (QQQ99479_1 or QQR01415_1) | -
butanoyl-CoA:acetyl-CoA C-butanoyltransferase | Acetyl-CoA + Butyryl-CoA <-> CoA + 3-Oxohexanoyl-CoA | cytosol | 2.3.1.9, 2.3.1.16 | QQQ98115_1 | -
(S)-Hydroxyhexanoyl-CoA:NAD+ oxidoreductase | NAD + (S)-Hydroxyhexanoyl-CoA <-> H+ + NADH + 3-Oxohexanoyl-CoA | cytosol | 1.1.1.35 | QQQ98114_1 or QQR01418_1 | -
pyruvate ferredoxin oxidoreductase | H+ + CO2 + Acetyl-CoA + 2 Reducedferredoxin <-> Pyruvate + CoA + 2 Oxidizedferredoxin | cytosol | 1.2.7.1, 1.2.7.2 | - | -
PDH2 | 2 H+ + Pyruvate + FMN + CoA -> CO2 + Acetyl-CoA + FMNH2 | cytosol | 1.2.7.1, 1.2.7.2 | - | -
2-oxobutanoate:ferredoxin 2-oxidoreductase (CoA-propionylating) | CoA + 2-Oxobutyrate + 2 Oxidizedferredoxin -> H+ + CO2 + Propionyl-CoA + 2 Reducedferredoxin | cytosol | 1.2.7.1, 1.2.7.2 | - | -
(S)-3-Hydroxyhexadecanoyl-CoA:NAD+ oxidoreductase | NAD + (S)-3-Hydroxyhexadecanoyl-CoA <-> H+ + NADH + 3-Oxopalmitoyl-CoA | cytosol | 1.1.1.35 | QQQ98114_1 or QQR01418_1 | -
(S)-3-Hydroxydodecanoyl-CoA:NAD+ oxidoreductase | NAD + (S)-3-Hydroxydodecanoyl-CoA <-> H+ + NADH + 3-Oxododecanoyl-CoA | cytosol | 1.1.1.35 | QQQ98114_1 or QQR01418_1 | -
(S)-Hydroxydecanoyl-CoA:NAD+ oxidoreductase | NAD + (S)-Hydroxydecanoyl-CoA <-> H+ + NADH + 3-Oxodecanoyl-CoA | cytosol | 1.1.1.35 | QQQ98114_1 or QQR01418_1 | -
(S)-Hydroxyoctanoyl-CoA:NAD+ oxidoreductase | NAD + (S)-Hydroxyoctanoyl-CoA <-> H+ + NADH + 3-Oxooctanoyl-CoA | cytosol | 1.1.1.35 | QQQ98114_1 or QQR01418_1 | -
3alpha,7alpha,24-trihydroxy-5beta-cholestanoyl-CoA:NAD+ oxidoreductase | NAD + 3alpha,7alpha,24-Trihydroxy-5beta-cholestanoyl-CoA <-> H+ + NADH + 3alpha,7alpha-Dihydroxy-5beta-24-oxocholestanoyl-CoA | cytosol | 1.1.1.35 | QQQ98114_1 or QQR01418_1 | -
3alpha,7alpha,12alpha,24-tetrahydroxy-5beta-cholestanoyl-CoA:NAD+ oxidoreductase | NAD + 3alpha,7alpha,12alpha,24-Tetrahydroxy-5beta-cholestanoyl-CoA <-> H+ + NADH + 3alpha,7alpha,12alpha-Trihydroxy-5beta-24-oxocholestanoyl-CoA | cytosol | 1.1.1.35 | QQQ98114_1 or QQR01418_1 | -
3alpha,7alpha,12alpha,24-tetrahydroxy-5beta-cholestanoyl-CoA:NAD+ oxidoreductase | NAD + (24R,25R)-3alpha,7alpha,12alpha,24-Tetrahydroxy-5beta-cholestan-26- oyl-CoA <-> H+ + NADH + 3alpha,7alpha,12alpha-Trihydroxy-5beta-24-oxocholestanoyl-CoA | cytosol | 1.1.1.35 | QQQ98114_1 or QQR01418_1 | -
(3S)-3-Hydroxyacyl-CoA:NAD+ oxidoreductase | NAD + (Hydroxymethylphenyl)succinyl-CoA <-> H+ + NADH + Benzoylsuccinyl-CoA | cytosol | 1.1.1.35 | QQQ98114_1 or QQR01418_1 | -
(S)-3-hydroxyacyl-CoA:NAD+ oxidoreductase | H+ + NADH + 3-Oxoadipyl-CoA -> NAD + (3S)-3-Hydroxyadipyl-CoA | cytosol | 1.1.1.35 | QQQ98114_1 or QQR01418_1 | -
(3S)-3-Hydroxyacyl-CoA:NAD+ oxidoreductase | NAD + (S)-3-Hydroxyacyl-CoA <-> H+ + NADH + 3-Oxoacyl-CoA | cytosol | 1.1.1.35 | QQQ98114_1 or QQR01418_1 | -
(S)-3-Hydroxytetradecanoyl-CoA:NAD+ oxidoreductase | H+ + NADH + 3-Oxotetradecanoyl-CoA -> NAD + (S)-3-Hydroxytetradecanoyl-CoA | cytosol | 1.1.1.35 | QQQ98114_1 or QQR01418_1 | -
rxn07680 | NAD + 3-Hydroxy-OPC8-CoA <-> H+ + NADH + 3-Oxo-OPC8-CoA | cytosol | 1.1.1.35 | QQQ98114_1 or QQR01418_1 | -
rxn07684 | NAD + 3-Hydroxy-OPC6-CoA <-> H+ + NADH + 3-Oxo-OPC6-CoA | cytosol | 1.1.1.35 | QQQ98114_1 or QQR01418_1 | -
rxn07688 | NAD + 3-Hydroxy-OPC4-CoA <-> H+ + NADH + 3-Oxo-OPC4-CoA | cytosol | 1.1.1.35 | QQQ98114_1 or QQR01418_1 | -
3-hydroxy-5-methylhex-4-enoyl-CoA:NAD+ oxidoreductase | NAD + 3-Hydroxy-5-methylhex-4-enoyl-CoA <-> H+ + NADH + 5-Methyl-3-oxo-4-hexenoyl-CoA | cytosol | 1.1.1.35 | QQQ98114_1 or QQR01418_1 | -
3-hydroxyacyl-CoA dehydrogenase (3-oxooctadecanoyl-CoA) | NAD + (S)-3-Hydroxyoctadecanoyl-CoA -> H+ + NADH + 3-Oxostearoyl-CoA | cytosol | 1.1.1.35 | QQQ98114_1 or QQR01418_1 | -
3-Hydroxy-2-methylpropanoate:NAD+ oxidoreductase | NAD + (2R)-3-hydroxy-2-methylpropanoate <-> H+ + NADH + (2S)-2-methyl-3-oxopropanoate | cytosol | 1.1.1.35 | QQQ98114_1 or QQR01418_1 | -

Genes: QQQ98115_1, QQR01420_1, QQQ98114_1, QQR01418_1, QQR01419_1, QQQ99478_1, QQQ99479_1, QQR01415_1

Subsystem: pyruvate fermentation to butanoate